Tricarboxylic acid cycle in Octadecabacter arcticus 238

Class: Carbohydrate metabolism. Proteins placed by automatic annotation (unreviewed entries).

Sub-pathway: isocitrate from oxaloacetate
Step 1 of 2: citrate synthase (unknown stereospecificity) (EC 2.3.3.16); citrate (Si)-synthase (EC 2.3.3.1). Genes: gltA (OA238_c12070, M9RI04)
  oxaloacetate + acetyl-CoA + H2O = citrate + CoA + H(+) [RHEA:16845]
Step 2 of 2: aconitate hydratase (EC 4.2.1.3); 2-methylisocitrate dehydratase (EC 4.2.1.99). Genes: acnA (OA238_c10380, M9RF35)
  citrate = D-threo-isocitrate [RHEA:10336]
  (2S,3R)-3-hydroxybutane-1,2,3-tricarboxylate = 2-methyl-cis-aconitate + H2O [RHEA:17941]

Sub-pathway: succinate from succinyl-CoA (ligase route)
Step 1 of 1: succinate--CoA ligase (ADP-forming) (EC 6.2.1.5); succinate--CoA ligase (GDP-forming) (EC 6.2.1.4). Genes: sucD (OA238_c04190, M9RLF8)
  succinate + ATP + CoA = succinyl-CoA + ADP + phosphate [RHEA:17661]
  GTP + succinate + CoA = succinyl-CoA + GDP + phosphate [RHEA:22120]
Step 1 of 1: succinate--CoA ligase (ADP-forming) (EC 6.2.1.5); succinate--CoA ligase (GDP-forming) (EC 6.2.1.4); malate--CoA ligase (EC 6.2.1.9). Genes: sucC (OA238_c04200, M9RJU7)
  succinate + ATP + CoA = succinyl-CoA + ADP + phosphate [RHEA:17661]
  GTP + succinate + CoA = succinyl-CoA + GDP + phosphate [RHEA:22120]
  (S)-malate + ATP + CoA = (S)-malyl-CoA + ADP + phosphate [RHEA:26193]

Sub-pathway: fumarate from succinate (eukaryal route)
Step 1 of 1: succinate dehydrogenase (EC 1.3.5.1). Genes: sdhA (OA238_c04320, M9RFZ7), sdhB (OA238_c04340, M9RLH4), sdhB (OA238_160p0460, M9RYA8)
  a quinone + succinate = fumarate + a quinol [RHEA:40523]

Sub-pathway: (S)-malate from fumarate
Step 1 of 1: fumarate hydratase (EC 4.2.1.2). Genes: fumC (OA238_c12860, M9RM55)
  (S)-malate = fumarate + H2O [RHEA:12460]

Not placed at a step:
Other members. Genes: sdhD (OA238_c04310, M9REP6)
